L-valine biosynthesis in Halorubrum persicum

Class: Amino-acid biosynthesis. Proteins placed by automatic annotation (unreviewed entries).

Sub-pathway: L-valine from pyruvate
Step 1 of 4: acetolactate synthase (EC 2.2.1.6). Genes: DJ69_07310 (A0A2G1WKD4)
  2 pyruvate + H(+) = (2S)-2-acetolactate + CO2 [RHEA:25249]
Step 2 of 4: ketol-acid reductoisomerase (NADP(+)) (EC 1.1.1.86); ketol-acid reductoisomerase [NAD(P)(+)] (EC 1.1.1.383); ketol-acid reductoisomerase (NAD(+)) (EC 1.1.1.382). Genes: ilvC (DJ69_07300, A0A2G1WJY2)
  (2R)-2,3-dihydroxy-3-methylbutanoate + NADP(+) = (2S)-2-acetolactate + NADPH + H(+) [RHEA:22068]
  (2R,3R)-2,3-dihydroxy-3-methylpentanoate + NADP(+) = (S)-2-ethyl-2-hydroxy-3-oxobutanoate + NADPH + H(+) [RHEA:13493]
  (2R)-2,3-dihydroxy-3-methylbutanoate + NAD(+) = (2S)-2-acetolactate + NADH + H(+) [RHEA:30627]
Step 3 of 4: dihydroxy-acid dehydratase (EC 4.2.1.9). Genes: ilvD (DJ69_17290, A0A2G1WEN3)
  (2R)-2,3-dihydroxy-3-methylbutanoate = 3-methyl-2-oxobutanoate + H2O [RHEA:24809]
  (2R,3R)-2,3-dihydroxy-3-methylpentanoate = (S)-3-methyl-2-oxopentanoate + H2O [RHEA:27694]
Step 4 of 4: branched-chain-amino-acid transaminase (EC 2.6.1.42). Genes: ilvE (DJ69_13845, A0A2G1WGE1)
  L-valine + 2-oxoglutarate = 3-methyl-2-oxobutanoate + L-glutamate [RHEA:24813]
  L-leucine + 2-oxoglutarate = 4-methyl-2-oxopentanoate + L-glutamate [RHEA:18321]
  L-isoleucine + 2-oxoglutarate = (S)-3-methyl-2-oxopentanoate + L-glutamate [RHEA:24801]

Not placed at a step:
Other members. Genes: DJ69_07305 (A0A2G1WJX2)
